Organism: Ruminiclostridium hungatei. Proteins placed by automatic annotation (unreviewed entries).

Sub-pathway: formate from pyruvate
Step 1 of 1: formate C-acetyltransferase (EC 2.3.1.54). Genes: pflB_2 (CLHUN_35580, A0A1V4SH77), pflB_1 (CLHUN_31890, A0A1V4SHB9)
  formate + acetyl-CoA = pyruvate + CoA [RHEA:11844]

Pathway: pyruvate fermentation (fermentation) in Ruminiclostridium hungatei.
